Prostaglandin biosynthesis in Glossina austeni

Class: Lipid metabolism. Proteins placed by automatic annotation (unreviewed entries).

Member: prostaglandin-E synthase (EC 5.3.99.3). Genes: GAUT013160 (A0A1A9URP0)
  prostaglandin H2 = prostaglandin E2 [RHEA:12893]
  prostaglandin H2 = (12S)-hydroxy-(5Z,8E,10E)-heptadecatrienoate + malonaldehyde [RHEA:48644]
